EMBL GEMs Tessaracoccus bendigoensis DSM 12906: Pyruvate metabolism
Organism: Tessaracoccus bendigoensis DSM 12906
10 reactions and 9 genes.
The model file names no subsystems; reactions are grouped by the subsystem or pathway that their identifiers have in BiGG, VMH, KEGG or MetaCyc, so a group may be only a fragment of its pathway.

reaction | equation | compartment | EC | gene rule | PMID
ACKr: Acetate kinase | Acetate + ATP <=> Acetyl phosphate + ADP | cytosol | 2.7.2.15 | WP_073187134.1 | -
PTAr: Phosphotransacetylase | Acetyl-CoA + Phosphate <=> Acetyl phosphate + CoA | cytosol | 2.3.1.8 | WP_073187136.1 | -
ALCD2x: Alcohol dehydrogenase (ethanol) | Ethanol + NAD+ <=> Acetaldehyde + H+ + NADH | cytosol | 1.1.1.71 | WP_073186707.1 | -
ALR3: Aldose reductase (acetol) | Acetol + H+ + NADPH => (S)-Propane-1,2-diol + NADP+ | cytosol | - | - | -
LALDO: D-Lactaldehyde NAD+ oxidoreductase (glutathione-formylating) | Reduced glutathione + D-Lactaldehyde + NAD+ <=> H+ + (R)-S-Lactoylglutathione + NADH | cytosol | - | WP_073186707.1 | -
OAADC: Oxaloacetate decarboxylase | H+ + Oxaloacetate => CO2 + Pyruvate | cytosol | 4.1.1.3 | WP_073185379.1 | -
PFL: Pyruvate formate lyase | CoA + Pyruvate => Acetyl-CoA + Formate | cytosol | 2.3.1.54 | WP_073187815.1 or (WP_073187815.1 and WP_084189504.1) | -
SUCOAACTr: Succinyl-CoA:acetate CoA transferase | Acetate + Succinyl-CoA <=> Acetyl-CoA + Succinate | cytosol | 2.8.3.18 | WP_073191162.1 | -
POR5: Pyruvate synthase | CoA + 2 Flavodoxin semi oxidized + Pyruvate => Acetyl-CoA + CO2 + 2 Flavodoxin reduced + H+ | cytosol | - | WP_073190289.1 | -
PYRDC: Pyruvate decarboxylase | H+ + Pyruvate => Acetaldehyde + CO2 | cytosol | 4.1.1.1 | WP_073188104.1 | -